Organism: Salipiger pallidus. Proteins placed by automatic annotation (unreviewed entries).

Sub-pathway: pyridoxine 5'-phosphate from D-erythrose 4-phosphate
Step 4 of 5: 4-hydroxythreonine-4-phosphate dehydrogenase (EC 1.1.1.262). Genes: pdxA (GCM10011415_24850, A0A8J2ZKD9)
  4-(phosphooxy)-L-threonine + NAD(+) = 3-amino-2-oxopropyl phosphate + CO2 + NADH [RHEA:32275]
Step 5 of 5: pyridoxine 5'-phosphate synthase (EC 2.6.99.2). Genes: pdxJ (GCM10011415_19480, A0A8J3EGL4)
  3-amino-2-oxopropyl phosphate + 1-deoxy-D-xylulose 5-phosphate = pyridoxine 5'-phosphate + phosphate + 2 H2O + H(+) [RHEA:15265]

Pathway: pyridoxine 5'-phosphate biosynthesis (cofactor biosynthesis) in Salipiger pallidus.
